MapMan bin: Cytoskeleton > microtubular network > Kinesin microtubule-based motor protein activities > Kinesin-9 motor protein
Species: Ostreococcus lucimarinus
Database: MapMan bin assignment (Mercator4 X4, Ensembl Plants 39)
Identifier: 20.1.3.8
Parent bin: Cytoskeleton > microtubular network > Kinesin microtubule-based motor protein activities

Genes assigned to this bin (1):
- OSTLU_42344 (hypothetical protein)
